Organism: Eucalyptus grandis
Source: MapMan bin assignment (MapMan 3, Phytozome 201)

Genes assigned to this bin (10):
- LOC104415883
- LOC104422837 (high mobility group B protein 3)
- LOC104419103 (high mobility group B protein 1)
- LOC104417977 (DDT domain-containing protein DDB_G0282237)
- LOC104419348 (FACT complex subunit SSRP1)
- XM_030651358.1
- LOC104450324 (high mobility group B protein 3)
- LOC104449072 (high mobility group B protein 10)
- EUGRSUZ_F03526
- LOC104456025 (high mobility group B protein 15)

MapMan bin: RNA > regulation of transcription > Nucleosome/chromatin assembly factor group
Identifier: 27.3.62
Parent bin: RNA > regulation of transcription
